# Lysine degradation - Sphingobacterium oryzagri
KEGG pathway sop00310
Organism: Sphingobacterium oryzagri (Prokaryotes > Bacteria > Bacteroidota > Sphingobacterium)
Projected from a reference pathway through KEGG orthologs, so not all of it need apply to this organism.
Only part of this genome's gene assignments is listed here.
Class: Metabolism > Amino acid metabolism

Reactions
* Enzyme N6-(dihydrolipoyl)lysine => Enzyme N6-(lipoyl)lysine. Enzyme N6-(dihydrolipoyl)lysine + NAD+ <=> Enzyme N6-(lipoyl)lysine + NADH + H+ (R07618, EC 1.8.1.4). Catalysed by dihydrolipoyl dehydrogenase: lpdA (PQ465_17625), lpdA (PQ465_17640).
